Organism: Cognatishimia activa ECT2AJA-044, genome GCF_017798205.1 (Alphaproteobacteria); 5 of 11 orthologous groups of one pathway present.

- ThiD, Hydroxymethylpyrimidine/phosphomethylpyrimidine kinase (COG0351; EC 2.7.1.49;EC 2.7.4.7): HZ995_RS08910 (WP_209355324.1, 265 aa)
  4-amino-5-hydroxymethyl-2-methylpyrimidine + ATP = 4-amino-2-methyl-5-(phosphooxymethyl)pyrimidine + ADP + H(+); 4-amino-2-methyl-5-(phosphooxymethyl)pyrimidine + ATP = 4-amino-2-methyl-5-(diphosphooxymethyl)pyrimidine + ADP
- ThiS, Sulfur carrier protein ThiS (COG2104): HZ995_RS08920 (WP_209355326.1, 65 aa)
- ThiE, Thiamine monophosphate synthase (COG0352; EC 2.5.1.3): HZ995_RS08930 (WP_209355328.1, 198 aa), HZ995_RS14810 (WP_209356423.1, 206 aa)
  (1) 2-[(2R,5Z)-2-carboxy-4-methylthiazol-5(2H)-ylidene]ethyl phosphate + 4-amino-2-methyl-5-(diphosphooxymethyl)pyrimidine + 2 H(+) = thiamine phosphate + CO2 + diphosphate. (2) 2-(2-carboxy-4-methylthiazol-5-yl)ethyl phosphate + 4-amino-2-methyl-5-(diphosphooxymethyl)pyrimidine + 2 H(+) = thiamine phosphate + CO2 + diphosphate. (3) 4-methyl-5-(2-phosphooxyethyl)-thiazole + 4-amino-2-methyl-5-(diphosphooxymethyl)pyrimidine + H(+) = thiamine phosphate + diphosphate
- ThiG, Thiazole synthase ThiGH, ThiG subunit (COG2022; EC 2.8.1.10): HZ995_RS08925 (WP_209355327.1, 256 aa)
  [ThiS sulfur-carrier protein]-C-terminal-Gly-aminoethanethioate + 2-iminoacetate + 1-deoxy-D-xylulose 5-phosphate = [ThiS sulfur-carrier protein]-C-terminal Gly-Gly + 2-[(2R,5Z)-2-carboxy-4-methylthiazol-5(2H)-ylidene]ethyl phosphate + 2 H2O + H(+)
- ThiN, Thiamine pyrophosphokinase (COG1564; EC 2.7.6.2): HZ995_RS00525 (WP_209356754.1, 226 aa)
  thiamine + ATP = thiamine diphosphate + AMP + H(+)
Not found in this genome: ThiC (COG0422), ThiI (COG0301), ThiH (COG1060), ThiL (COG0611), ThiM (COG2145), ThiR (COG1992)

Pathway or system: Thiamine biosynthesis.
